Amino acid metabolism > degradation > branched-chain amino acid > acyl-CoA dehydrogenase oxidation > ETF electron transfer flavoprotein heterodimer
Amborella trichopoda, MapMan bin assignment (PLAZA 5.0)

Identifier: 4.2.7.8.1
Parent bin: Amino acid metabolism > degradation > branched-chain amino acid > acyl-CoA dehydrogenase oxidation
Child terms with annotated genes: Amino acid metabolism > degradation > branched-chain amino acid > acyl-CoA dehydrogenase oxidation > ETF electron transfer flavoprotein heterodimer > subunit alpha (1); Amino acid metabolism > degradation > branched-chain amino acid > acyl-CoA dehydrogenase oxidation > ETF electron transfer flavoprotein heterodimer > subunit beta (1)

Amino acid metabolism > degradation > branched-chain amino acid > acyl-CoA dehydrogenase oxidation > ETF electron transfer flavoprotein heterodimer > subunit alpha (1):
- ATR0706G183

Amino acid metabolism > degradation > branched-chain amino acid > acyl-CoA dehydrogenase oxidation > ETF electron transfer flavoprotein heterodimer > subunit beta (1):
ATR0680G075
